Organism: Gilliamella intestini. Proteins placed by automatic annotation (unreviewed entries).

Sub-pathway: prephenate from chorismate
Step 1 of 1: chorismate mutase (EC 5.4.99.5); prephenate dehydratase (EC 4.2.1.51). Genes: GA0061080_100113 (A0A1C3YQ13)
  chorismate = prephenate [RHEA:13897]
  prephenate + H(+) = 3-phenylpyruvate + CO2 + H2O [RHEA:21648]

Not placed at a step:
Other members. Genes: GA0061080_100513 (A0A1C3ZIZ7)

Pathway: prephenate biosynthesis (metabolic intermediate biosynthesis) in Gilliamella intestini.
